Pathway: Citrate cycle (TCA cycle) - Vibrio breoganii
KEGG pathway vbr00020
Organism: Vibrio breoganii (Prokaryotes > Bacteria > other Gammaproteobacteria > Vibrio)
Genes are placed on KEGG's reference pathway by orthology. The organism may not use every step.
Class: Metabolism > Carbohydrate metabolism

## Citrate cycle (TCA cycle, Krebs cycle) (module M00009, complete in this genome)
Step 1: Acetyl-CoA + Oxaloacetate <=> Citrate. Citrate + CoA <=> Acetyl-CoA + H2O + Oxaloacetate (R00351, EC 2.3.3.1, 2.3.3.5). Catalysed by citrate synthase: A6E01_09235; 2-methylcitrate synthase: A6E01_07420.
Step 2: Citrate <=> Isocitrate. Citrate <=> cis-Aconitate + H2O (R01325, EC 4.2.1.3). Catalysed by aconitate hydratase 2 / 2-methylisocitrate dehydratase: A6E01_10525. Then: Isocitrate <=> cis-Aconitate + H2O (R01900, EC 4.2.1.3). Catalysed by aconitate hydratase 2 / 2-methylisocitrate dehydratase: A6E01_10525. Alternatively: Citrate <=> Isocitrate (R01324, EC 4.2.1.3). Catalysed by aconitate hydratase 2 / 2-methylisocitrate dehydratase: A6E01_10525.
Step 3: Isocitrate => 2-Oxoglutarate. Isocitrate + NADP+ <=> Oxalosuccinate + NADPH + H+ (R01899, EC 1.1.1.42). Catalysed by isocitrate dehydrogenase: A6E01_05170. Then: Oxalosuccinate <=> 2-Oxoglutarate + CO2 (R00268, EC 1.1.1.42). Catalysed by isocitrate dehydrogenase: A6E01_05170. Alternatively: Isocitrate + NADP+ <=> 2-Oxoglutarate + CO2 + NADPH + H+ (R00267, EC 1.1.1.42). Catalysed by isocitrate dehydrogenase: A6E01_05170.
Step 4: 2-Oxoglutarate + Enzyme N6-(lipoyl)lysine => [Dihydrolipoyllysine-residue succinyltransferase] S-succinyldihydrolipoyllysine. 2-Oxoglutarate + Thiamin diphosphate <=> 3-Carboxy-1-hydroxypropyl-ThPP + CO2 (R00621, EC 1.2.4.2). Catalysed by 2-oxoglutarate dehydrogenase E1 component: A6E01_09210. Then: 3-Carboxy-1-hydroxypropyl-ThPP + Enzyme N6-(lipoyl)lysine <=> [Dihydrolipoyllysine-residue succinyltransferase] S-succinyldihydrolipoyllysine + Thiamin diphosphate (R03316, EC 1.2.4.2). Catalysed by 2-oxoglutarate dehydrogenase E1 component: A6E01_09210. Alternatively: 2-Oxoglutarate + Enzyme N6-(lipoyl)lysine <=> [Dihydrolipoyllysine-residue succinyltransferase] S-succinyldihydrolipoyllysine + CO2 (R01700, EC 1.2.4.2). Catalysed by 2-oxoglutarate dehydrogenase E1 component: A6E01_09210.
Step 5: [Dihydrolipoyllysine-residue succinyltransferase] S-succinyldihydrolipoyllysine <=> Succinyl-CoA + Enzyme N6-(dihydrolipoyl)lysine. Succinyl-CoA + Enzyme N6-(dihydrolipoyl)lysine <=> CoA + [Dihydrolipoyllysine-residue succinyltransferase] S-succinyldihydrolipoyllysine (R02570, EC 2.3.1.61). Catalysed by 2-oxoglutarate dehydrogenase E2 component (dihydrolipoamide succinyltransferase): A6E01_09205.
Step 6: Enzyme N6-(dihydrolipoyl)lysine <=> Enzyme N6-(lipoyl)lysine. Enzyme N6-(dihydrolipoyl)lysine + NAD+ <=> Enzyme N6-(lipoyl)lysine + NADH + H+ (R07618, EC 1.8.1.4). Catalysed by dihydrolipoyl dehydrogenase: A6E01_01050, A6E01_10600.
Step 7: Succinyl-CoA <=> Succinate. ATP + Succinate + CoA <=> ADP + Orthophosphate + Succinyl-CoA (R00405, EC 6.2.1.5). Catalysed by succinyl-CoA synthetase alpha subunit: A6E01_09195; succinyl-CoA synthetase beta subunit: A6E01_09200.
Step 8: Succinate <=> Fumarate. Quinone + Succinate <=> Hydroquinone + Fumarate (R02164, EC 1.3.5.1). Catalysed by succinate dehydrogenase flavoprotein subunit: A6E01_09220; succinate dehydrogenase iron-sulfur subunit: A6E01_09215; succinate dehydrogenase cytochrome b subunit: A6E01_09230; succinate dehydrogenase membrane anchor subunit: A6E01_09225; succinate dehydrogenase flavoprotein subunit: A6E01_12005; succinate dehydrogenase iron-sulfur subunit: A6E01_12010; succinate dehydrogenase subunit C: A6E01_12015.
Step 9: Fumarate <=> (S)-Malate. (S)-Malate <=> Fumarate + H2O (R01082, EC 4.2.1.2). Catalysed by fumarate hydratase, class I: A6E01_06995.
Step 10: (S)-Malate <=> Oxaloacetate. (S)-Malate + NAD+ <=> Oxaloacetate + NADH + H+ (R00342, EC 1.1.1.37). Catalysed by malate dehydrogenase: A6E01_01530.

## Modules complete in this genome
  Citrate cycle, first carbon oxidation, oxaloacetate => 2-oxoglutarate (M00010)
  Citrate cycle, second carbon oxidation, 2-oxoglutarate => oxaloacetate (M00011)
  Gluconeogenesis, oxaloacetate => fructose-6P (M00003)
  Citrate cycle (TCA cycle, Krebs cycle) (M00009)
  Pyruvate oxidation, pyruvate => acetyl-CoA (M00307)
  Methylcitrate cycle (M00982)
